L-valine biosynthesis in Pseudoalteromonas ulvae

Class: Amino-acid biosynthesis. Proteins placed by automatic annotation (unreviewed entries).

Sub-pathway: L-valine from pyruvate
Step 1 of 4: acetolactate synthase (EC 2.2.1.6). Genes: B1199_14300 (A0A244CP10), B1199_07210 (A0A244CRB8), B1199_07215 (A0A244CRN1)
  2 pyruvate + H(+) = (2S)-2-acetolactate + CO2 [RHEA:25249]
Step 2 of 4: ketol-acid reductoisomerase (NADP(+)) (EC 1.1.1.86); ketol-acid reductoisomerase [NAD(P)(+)] (EC 1.1.1.383). Genes: B1199_04075 (A0A244CV79)
  (2R)-2,3-dihydroxy-3-methylbutanoate + NADP(+) = (2S)-2-acetolactate + NADPH + H(+) [RHEA:22068]
Step 3 of 4: dihydroxy-acid dehydratase (EC 4.2.1.9). Genes: ilvD (B1199_14285, A0A244CQ48)
  (2R,3R)-2,3-dihydroxy-3-methylpentanoate = (S)-3-methyl-2-oxopentanoate + H2O [RHEA:27694]
  (2R)-2,3-dihydroxy-3-methylbutanoate = 3-methyl-2-oxobutanoate + H2O [RHEA:24809]
Step 4 of 4: branched-chain-amino-acid transaminase (EC 2.6.1.42). Genes: ilvE (B1199_14290, A0A244CNY6)
  L-leucine + 2-oxoglutarate = 4-methyl-2-oxopentanoate + L-glutamate [RHEA:18321]
  L-valine + 2-oxoglutarate = 3-methyl-2-oxobutanoate + L-glutamate [RHEA:24813]
  L-isoleucine + 2-oxoglutarate = (S)-3-methyl-2-oxopentanoate + L-glutamate [RHEA:24801]
Step 4 of 4: branched-chain-amino-acid transaminase (EC 2.6.1.42). Genes: B1199_15440 (A0A244CMN2)
  L-isoleucine + 2-oxoglutarate = (S)-3-methyl-2-oxopentanoate + L-glutamate [RHEA:24801]
  L-valine + 2-oxoglutarate = 3-methyl-2-oxobutanoate + L-glutamate [RHEA:24813]
  L-leucine + 2-oxoglutarate = 4-methyl-2-oxopentanoate + L-glutamate [RHEA:18321]
